Pathway: Fatty acid biosynthesis - Nissabacter sp. SGAir0207
KEGG pathway nig00061
Organism: Nissabacter sp. SGAir0207 (Prokaryotes > Bacteria > Enterobacteria > Nissabacter)
The steps and any description are KEGG's general ones. This genome's genes are matched to them by orthology.
Class: Metabolism > Lipid metabolism

Fatty acid biosynthesis, elongation (module M00083, complete in this genome):
(1) Acetyl-[acyl-carrier protein] + Malonyl-[acyl-carrier protein] => Acetoacetyl-[acp]. Acetyl-[acyl-carrier protein] + Malonyl-[acyl-carrier protein] <=> Acetoacetyl-[acp] + CO2 + Acyl-carrier protein (R04355, EC 2.3.1.179, 2.3.1.41). Catalysed by 3-oxoacyl-[acyl-carrier-protein] synthase I: C1N62_04790; 3-oxoacyl-[acyl-carrier-protein] synthase II: C1N62_10145, fabF (C1N62_03030).
(2) Acetoacetyl-[acp] <=> (3R)-3-Hydroxybutanoyl-[acyl-carrier protein]. (3R)-3-Hydroxybutanoyl-[acyl-carrier protein] + NADP+ <=> Acetoacetyl-[acp] + NADPH + H+ (R04533, EC 1.1.1.100). Catalysed by 3-oxoacyl-[acyl-carrier protein] reductase: C1N62_10155, C1N62_13130, C1N62_17730.
(3) (3R)-3-Hydroxybutanoyl-[acyl-carrier protein] <=> But-2-enoyl-[acyl-carrier protein]. (3R)-3-Hydroxybutanoyl-[acyl-carrier protein] <=> But-2-enoyl-[acyl-carrier protein] + H2O (R04428, EC 4.2.1.59). Catalysed by 3-hydroxyacyl-[acyl-carrier protein] dehydratase / trans-2-decenoyl-[acyl-carrier protein] isomerase: C1N62_10640; 3-hydroxyacyl-[acyl-carrier-protein] dehydratase: fabZ (C1N62_03375).
(4) But-2-enoyl-[acyl-carrier protein] <=> Butyryl-[acp]. Butyryl-[acp] + NAD+ <=> But-2-enoyl-[acyl-carrier protein] + NADH + H+ (R04429, EC 1.3.1.9). Catalysed by enoyl-[acyl-carrier protein] reductase I: fabI (C1N62_09175). Alternatively: Butyryl-[acp] + NADP+ <=> But-2-enoyl-[acyl-carrier protein] + NADPH + H+ (R04430, EC 1.3.1.10). Catalysed by enoyl-[acyl-carrier protein] reductase I: fabI.
(5) Butyryl-[acp] + Malonyl-[acyl-carrier protein] => 3-Oxohexanoyl-[acp]. Butyryl-[acp] + Malonyl-[acyl-carrier protein] <=> 3-Oxohexanoyl-[acp] + CO2 + Acyl-carrier protein (R04952, EC 2.3.1.179, 2.3.1.41). Catalysed by 3-oxoacyl-[acyl-carrier-protein] synthase I: C1N62_04790; 3-oxoacyl-[acyl-carrier-protein] synthase II: C1N62_10145, fabF.
(6) 3-Oxohexanoyl-[acp] <=> (3R)-3-Hydroxyhexanoyl-[acyl-carrier protein]. (3R)-3-Hydroxyhexanoyl-[acyl-carrier protein] + NADP+ <=> 3-Oxohexanoyl-[acp] + NADPH + H+ (R04953, EC 1.1.1.100). Catalysed by 3-oxoacyl-[acyl-carrier protein] reductase: C1N62_10155, C1N62_13130, C1N62_17730.
(7) (3R)-3-Hydroxyhexanoyl-[acyl-carrier protein] <=> trans-Hex-2-enoyl-[acp]. (3R)-3-Hydroxyhexanoyl-[acyl-carrier protein] <=> trans-Hex-2-enoyl-[acp] + H2O (R04954, EC 4.2.1.59). Catalysed by 3-hydroxyacyl-[acyl-carrier protein] dehydratase / trans-2-decenoyl-[acyl-carrier protein] isomerase: C1N62_10640; 3-hydroxyacyl-[acyl-carrier-protein] dehydratase: fabZ.
(8) trans-Hex-2-enoyl-[acp] <=> Hexanoyl-[acp]. Hexanoyl-[acp] + NAD+ <=> trans-Hex-2-enoyl-[acp] + NADH + H+ (R04955, EC 1.3.1.9). Catalysed by enoyl-[acyl-carrier protein] reductase I: fabI. Alternatively: Hexanoyl-[acp] + NADP+ <=> trans-Hex-2-enoyl-[acp] + NADPH + H+ (R04956, EC 1.3.1.10). Catalysed by enoyl-[acyl-carrier protein] reductase I: fabI.
(9) Hexanoyl-[acp] + Malonyl-[acyl-carrier protein] => 3-Oxooctanoyl-[acp]. Hexanoyl-[acp] + Malonyl-[acyl-carrier protein] <=> 3-Oxooctanoyl-[acp] + CO2 + Acyl-carrier protein (R04957, EC 2.3.1.179, 2.3.1.41). Catalysed by 3-oxoacyl-[acyl-carrier-protein] synthase I: C1N62_04790; 3-oxoacyl-[acyl-carrier-protein] synthase II: C1N62_10145, fabF.
(10) 3-Oxooctanoyl-[acp] <=> (3R)-3-Hydroxyoctanoyl-[acyl-carrier protein]. (3R)-3-Hydroxyoctanoyl-[acyl-carrier protein] + NADP+ <=> 3-Oxooctanoyl-[acp] + NADPH + H+ (R04536, EC 1.1.1.100). Catalysed by 3-oxoacyl-[acyl-carrier protein] reductase: C1N62_10155, C1N62_13130, C1N62_17730.
(11) (3R)-3-Hydroxyoctanoyl-[acyl-carrier protein] <=> trans-Oct-2-enoyl-[acp]. (3R)-3-Hydroxyoctanoyl-[acyl-carrier protein] <=> trans-Oct-2-enoyl-[acp] + H2O (R04537, EC 4.2.1.59). Catalysed by 3-hydroxyacyl-[acyl-carrier protein] dehydratase / trans-2-decenoyl-[acyl-carrier protein] isomerase: C1N62_10640; 3-hydroxyacyl-[acyl-carrier-protein] dehydratase: fabZ.
(12) trans-Oct-2-enoyl-[acp] <=> Octanoyl-[acp]. Octanoyl-[acp] + NAD+ <=> trans-Oct-2-enoyl-[acp] + NADH + H+ (R04958, EC 1.3.1.9). Catalysed by enoyl-[acyl-carrier protein] reductase I: fabI. Alternatively: Octanoyl-[acp] + NADP+ <=> trans-Oct-2-enoyl-[acp] + NADPH + H+ (R04959, EC 1.3.1.10). Catalysed by enoyl-[acyl-carrier protein] reductase I: fabI.
(13) Octanoyl-[acp] + Malonyl-[acyl-carrier protein] => 3-Oxodecanoyl-[acp]. Octanoyl-[acp] + Malonyl-[acyl-carrier protein] <=> 3-Oxodecanoyl-[acp] + CO2 + Acyl-carrier protein (R04960, EC 2.3.1.179, 2.3.1.41). Catalysed by 3-oxoacyl-[acyl-carrier-protein] synthase I: C1N62_04790; 3-oxoacyl-[acyl-carrier-protein] synthase II: C1N62_10145, fabF.
(14) 3-Oxodecanoyl-[acp] <=> (3R)-3-Hydroxydecanoyl-[acyl-carrier protein]. (3R)-3-Hydroxydecanoyl-[acyl-carrier protein] + NADP+ <=> 3-Oxodecanoyl-[acp] + NADPH (R04534, EC 1.1.1.100). Catalysed by 3-oxoacyl-[acyl-carrier protein] reductase: C1N62_10155, C1N62_13130, C1N62_17730.
(15) (3R)-3-Hydroxydecanoyl-[acyl-carrier protein] <=> trans-Dec-2-enoyl-[acp]. (3R)-3-Hydroxydecanoyl-[acyl-carrier protein] <=> trans-Dec-2-enoyl-[acp] + H2O (R04535, EC 4.2.1.59). Catalysed by 3-hydroxyacyl-[acyl-carrier protein] dehydratase / trans-2-decenoyl-[acyl-carrier protein] isomerase: C1N62_10640; 3-hydroxyacyl-[acyl-carrier-protein] dehydratase: fabZ.
(16) trans-Dec-2-enoyl-[acp] <=> Decanoyl-[acp]. Decanoyl-[acp] + NAD+ <=> trans-Dec-2-enoyl-[acp] + NADH + H+ (R04961, EC 1.3.1.9). Catalysed by enoyl-[acyl-carrier protein] reductase I: fabI. Alternatively: Decanoyl-[acp] + NADP+ <=> trans-Dec-2-enoyl-[acp] + NADPH + H+ (R04962, EC 1.3.1.10). Catalysed by enoyl-[acyl-carrier protein] reductase I: fabI.
(17) Decanoyl-[acp] + Malonyl-[acyl-carrier protein] => 3-Oxododecanoyl-[acp]. Decanoyl-[acp] + Malonyl-[acyl-carrier protein] <=> 3-Oxododecanoyl-[acp] + CO2 + Acyl-carrier protein (R04963, EC 2.3.1.179, 2.3.1.41). Catalysed by 3-oxoacyl-[acyl-carrier-protein] synthase I: C1N62_04790; 3-oxoacyl-[acyl-carrier-protein] synthase II: C1N62_10145, fabF.
(18) 3-Oxododecanoyl-[acp] <=> (3R)-3-Hydroxydodecanoyl-[acyl-carrier protein]. (3R)-3-Hydroxydodecanoyl-[acyl-carrier protein] + NADP+ <=> 3-Oxododecanoyl-[acp] + NADPH + H+ (R04964, EC 1.1.1.100). Catalysed by 3-oxoacyl-[acyl-carrier protein] reductase: C1N62_10155, C1N62_13130, C1N62_17730.
(19) (3R)-3-Hydroxydodecanoyl-[acyl-carrier protein] <=> trans-Dodec-2-enoyl-[acp]. (3R)-3-Hydroxydodecanoyl-[acyl-carrier protein] <=> trans-Dodec-2-enoyl-[acp] + H2O (R04965, EC 4.2.1.59). Catalysed by 3-hydroxyacyl-[acyl-carrier protein] dehydratase / trans-2-decenoyl-[acyl-carrier protein] isomerase: C1N62_10640; 3-hydroxyacyl-[acyl-carrier-protein] dehydratase: fabZ.
(20) trans-Dodec-2-enoyl-[acp] <=> Dodecanoyl-[acyl-carrier protein]. Dodecanoyl-[acyl-carrier protein] + NAD+ <=> trans-Dodec-2-enoyl-[acp] + NADH + H+ (R04724, EC 1.3.1.9). Catalysed by enoyl-[acyl-carrier protein] reductase I: fabI. Alternatively: Dodecanoyl-[acyl-carrier protein] + NADP+ <=> trans-Dodec-2-enoyl-[acp] + NADPH + H+ (R04725, EC 1.3.1.10). Catalysed by enoyl-[acyl-carrier protein] reductase I: fabI.
(21) Dodecanoyl-[acyl-carrier protein] + Malonyl-[acyl-carrier protein] => 3-Oxotetradecanoyl-[acp]. Dodecanoyl-[acyl-carrier protein] + Malonyl-[acyl-carrier protein] <=> 3-Oxotetradecanoyl-[acp] + CO2 + Acyl-carrier protein (R04726, EC 2.3.1.179, 2.3.1.41). Catalysed by 3-oxoacyl-[acyl-carrier-protein] synthase I: C1N62_04790; 3-oxoacyl-[acyl-carrier-protein] synthase II: C1N62_10145, fabF.
(22) 3-Oxotetradecanoyl-[acp] <=> (3R)-3-Hydroxytetradecanoyl-[acyl-carrier protein]. (3R)-3-Hydroxytetradecanoyl-[acyl-carrier protein] + NADP+ <=> 3-Oxotetradecanoyl-[acp] + NADPH + H+ (R04566, EC 1.1.1.100). Catalysed by 3-oxoacyl-[acyl-carrier protein] reductase: C1N62_10155, C1N62_13130, C1N62_17730.
(23) (3R)-3-Hydroxytetradecanoyl-[acyl-carrier protein] <=> trans-Tetradec-2-enoyl-[acp]. (3R)-3-Hydroxytetradecanoyl-[acyl-carrier protein] <=> trans-Tetradec-2-enoyl-[acp] + H2O (R04568, EC 4.2.1.59). Catalysed by 3-hydroxyacyl-[acyl-carrier protein] dehydratase / trans-2-decenoyl-[acyl-carrier protein] isomerase: C1N62_10640; 3-hydroxyacyl-[acyl-carrier-protein] dehydratase: fabZ.
(24) trans-Tetradec-2-enoyl-[acp] <=> Tetradecanoyl-[acp]. Tetradecanoyl-[acp] + NAD+ <=> trans-Tetradec-2-enoyl-[acp] + NADH + H+ (R04966, EC 1.3.1.9). Catalysed by enoyl-[acyl-carrier protein] reductase I: fabI. Alternatively: Tetradecanoyl-[acp] + NADP+ <=> trans-Tetradec-2-enoyl-[acp] + NADPH + H+ (R04967, EC 1.3.1.10). Catalysed by enoyl-[acyl-carrier protein] reductase I: fabI.
(25) Tetradecanoyl-[acp] + Malonyl-[acyl-carrier protein] => 3-Oxohexadecanoyl-[acp]. Tetradecanoyl-[acp] + Malonyl-[acyl-carrier protein] <=> 3-Oxohexadecanoyl-[acp] + CO2 + Acyl-carrier protein (R04968, EC 2.3.1.179, 2.3.1.41). Catalysed by 3-oxoacyl-[acyl-carrier-protein] synthase I: C1N62_04790; 3-oxoacyl-[acyl-carrier-protein] synthase II: C1N62_10145, fabF.
(26) 3-Oxohexadecanoyl-[acp] <=> (3R)-3-Hydroxypalmitoyl-[acyl-carrier protein]. (3R)-3-Hydroxypalmitoyl-[acyl-carrier protein] + NADP+ <=> 3-Oxohexadecanoyl-[acp] + NADPH + H+ (R04543, EC 1.1.1.100). Catalysed by 3-oxoacyl-[acyl-carrier protein] reductase: C1N62_10155, C1N62_13130, C1N62_17730.
(27) (3R)-3-Hydroxypalmitoyl-[acyl-carrier protein] <=> trans-Hexadec-2-enoyl-[acp]. (3R)-3-Hydroxypalmitoyl-[acyl-carrier protein] <=> trans-Hexadec-2-enoyl-[acp] + H2O (R04544, EC 4.2.1.59). Catalysed by 3-hydroxyacyl-[acyl-carrier protein] dehydratase / trans-2-decenoyl-[acyl-carrier protein] isomerase: C1N62_10640; 3-hydroxyacyl-[acyl-carrier-protein] dehydratase: fabZ.
(28) trans-Hexadec-2-enoyl-[acp] <=> Hexadecanoyl-[acp]. Hexadecanoyl-[acp] + NAD+ <=> trans-Hexadec-2-enoyl-[acp] + NADH + H+ (R04969, EC 1.3.1.9). Catalysed by enoyl-[acyl-carrier protein] reductase I: fabI. Alternatively: Hexadecanoyl-[acp] + NADP+ <=> trans-Hexadec-2-enoyl-[acp] + NADPH + H+ (R04970, EC 1.3.1.10). Catalysed by enoyl-[acyl-carrier protein] reductase I: fabI.

Fatty acid biosynthesis, initiation (module M00082, complete in this genome):
(1) Acetyl-CoA <=> Malonyl-CoA. ATP + Acetyl-CoA + HCO3- <=> ADP + Orthophosphate + Malonyl-CoA (R00742, EC 6.4.1.2). Catalysed by acetyl-CoA carboxylase, biotin carboxylase subunit: accC (C1N62_15535); acetyl-CoA carboxylase carboxyl transferase subunit alpha: C1N62_03400; acetyl-CoA carboxylase carboxyl transferase subunit beta: C1N62_04860; acetyl-CoA carboxylase biotin carboxyl carrier protein: C1N62_15530.
(2) Malonyl-CoA => Malonyl-[acyl-carrier protein]. Malonyl-CoA + Acyl-carrier protein <=> CoA + Malonyl-[acyl-carrier protein] (R01626, EC 2.3.1.39). Catalysed by [acyl-carrier-protein] S-malonyltransferase: fabD (C1N62_10160).
(3) From the substrate of step 1: Acetyl-CoA => Acetyl-[acyl-carrier protein]. Reaction R01624. No gene is listed for this step.
(4) Acetyl-[acyl-carrier protein] + Malonyl-[acyl-carrier protein] => Acetoacetyl-[acp]. Reaction R04355 (C1N62_04790, C1N62_10145, fabF), as in step 1 of module M00083.
- Alternative to steps 3-4: Acetyl-CoA + Malonyl-[acyl-carrier protein] => Acetoacetyl-[acp]. Acetyl-CoA + Malonyl-[acyl-carrier protein] <=> Acetoacetyl-[acp] + CoA + CO2 (R10707, EC 2.3.1.180). Catalysed by 3-oxoacyl-[acyl-carrier-protein] synthase III: C1N62_10165.

Further reactions:
- Hexadecanoic acid => Palmitoyl-CoA. ATP + Hexadecanoic acid + CoA <=> AMP + Palmitoyl-CoA + Diphosphate (R01280, EC 6.2.1.3). Catalysed by long-chain-fatty-acid---CoA ligase: C1N62_07720.
- Acyl-[acyl-carrier protein] + Malonyl-[acyl-carrier protein] => 3-Oxoacyl-[acyl-carrier protein]. Acyl-[acyl-carrier protein] + Malonyl-[acyl-carrier protein] <=> 3-Oxoacyl-[acyl-carrier protein] + CO2 + Acyl-carrier protein (R02768, EC 2.3.1.179, 2.3.1.41). Catalysed by 3-oxoacyl-[acyl-carrier-protein] synthase I: C1N62_04790; 3-oxoacyl-[acyl-carrier-protein] synthase II: C1N62_10145, fabF.
- 3-Oxoacyl-[acyl-carrier protein] <=> (3R)-3-Hydroxyacyl-[acyl-carrier protein]. (3R)-3-Hydroxyacyl-[acyl-carrier protein] + NADP+ <=> 3-Oxoacyl-[acyl-carrier protein] + NADPH + H+ (R02767, EC 1.1.1.100). Catalysed by 3-oxoacyl-[acyl-carrier protein] reductase: C1N62_10155, C1N62_13130, C1N62_17730.
- (3R)-3-Hydroxyacyl-[acyl-carrier protein] <=> trans-2,3-Dehydroacyl-[acyl-carrier protein]. (3R)-3-Hydroxyacyl-[acyl-carrier protein] <=> trans-2,3-Dehydroacyl-[acyl-carrier protein] + H2O (R10208, EC 4.2.1.59). Catalysed by 3-hydroxyacyl-[acyl-carrier protein] dehydratase / trans-2-decenoyl-[acyl-carrier protein] isomerase: C1N62_10640; 3-hydroxyacyl-[acyl-carrier-protein] dehydratase: fabZ.
- trans-2,3-Dehydroacyl-[acyl-carrier protein] <=> Acyl-[acyl-carrier protein]. Acyl-[acyl-carrier protein] + NAD+ <=> trans-2,3-Dehydroacyl-[acyl-carrier protein] + NADH + H+ (R01403, EC 1.3.1.9). Catalysed by enoyl-[acyl-carrier protein] reductase I: fabI.
- trans-2,3-Dehydroacyl-[acyl-carrier protein] <=> Acyl-[acyl-carrier protein]. Acyl-[acyl-carrier protein] + NADP+ <=> trans-2,3-Dehydroacyl-[acyl-carrier protein] + NADPH + H+ (R01404, EC 1.3.1.10). Catalysed by enoyl-[acyl-carrier protein] reductase I: fabI.
- Hexadecanoyl-[acp] + Malonyl-[acyl-carrier protein] => 3-Oxostearoyl-[acp]. Hexadecanoyl-[acp] + Malonyl-[acyl-carrier protein] <=> 3-Oxostearoyl-[acp] + Acyl-carrier protein + CO2 (R07762, EC 2.3.1.179, 2.3.1.41). Catalysed by 3-oxoacyl-[acyl-carrier-protein] synthase I: C1N62_04790; 3-oxoacyl-[acyl-carrier-protein] synthase II: C1N62_10145, fabF.
- 3-Oxostearoyl-[acp] <=> (3R)-3-Hydroxyoctadecanoyl-[acyl-carrier protein]. 3-Oxostearoyl-[acp] + NADPH + H+ <=> (3R)-3-Hydroxyoctadecanoyl-[acyl-carrier protein] + NADP+ (R07763, EC 1.1.1.100). Catalysed by 3-oxoacyl-[acyl-carrier protein] reductase: C1N62_10155, C1N62_13130, C1N62_17730.
- (3R)-3-Hydroxyoctadecanoyl-[acyl-carrier protein] <=> (2E)-Octadecenoyl-[acp]. (3R)-3-Hydroxyoctadecanoyl-[acyl-carrier protein] <=> (2E)-Octadecenoyl-[acp] + H2O (R07764, EC 2.3.1.-, 4.2.1.-). Catalysed by 3-hydroxyacyl-[acyl-carrier-protein] dehydratase: fabZ.
- (2E)-Octadecenoyl-[acp] <=> Octadecanoyl-[acyl-carrier protein]. (2E)-Octadecenoyl-[acp] + NADH + H+ <=> Octadecanoyl-[acyl-carrier protein] + NAD+ (R07765, EC 1.3.1.9). Catalysed by enoyl-[acyl-carrier protein] reductase I: fabI.
- trans-Dec-2-enoyl-[acp] <=> cis-Dec-3-enoyl-[acp] (R07639, EC 5.3.3.14). Catalysed by 3-hydroxyacyl-[acyl-carrier protein] dehydratase / trans-2-decenoyl-[acyl-carrier protein] isomerase: C1N62_10640.
- Long-chain fatty acid => Long-chain acyl-CoA. ATP + Long-chain fatty acid + CoA <=> AMP + Diphosphate + Long-chain acyl-CoA (R00390, EC 6.2.1.3). Catalysed by long-chain-fatty-acid---CoA ligase: C1N62_07720.

Other genes on the map:
- C1N62_10150: acyl carrier protein [K02078]

Modules complete in this genome:
- beta-Oxidation, acyl-CoA synthesis (M00086)
- Fatty acid biosynthesis, initiation (M00082)
- Fatty acid biosynthesis, elongation (M00083)
